AGORA2 Neisseria sicca VK64: Sulfur metabolism
Organism: Neisseria sicca VK64
4 reactions and 6 genes.
Reactions are grouped by the subsystem they have in other AGORA2 strains.

reaction | equation | compartment | EC | gene rule | PMID
SADT2: Sulfate adenyltransferase | ATP + GTP + H2O + sulfate -> 5-adenylyl sulfate(2-) + GDP + phosphate + Diphosphate | cytoplasm | 2.7.7.4 | HMPREF1051_RS10840 and HMPREF1051_RS04880 | -
SULR: sulfite reductase (NADPH2) | 3 H2O + Hydrogen sulfide + 3 NADP+ <-> 5 H+ + 3 NADPH + Sulfite | cytoplasm | 1.8.2.2 | HMPREF1051_RS06835 and HMPREF1051_RS08040 | -
PAAMOR: AMP,sulfite:thioredoxin-disulfide oxidoreductase(adenosine-5-phosphosulfate-forming) | H2O + Phosphoadenosine phosphosulfate + Reduced thioredoxin -> AMP + 2 H+ + phosphate + Sulfite + Oxidized thioredoxin | cytoplasm | 1.8.4.10 | HMPREF1051_RS05195 and HMPREF1051_RS05195 | -
TRDRr: Thioredoxin reductase (EC 1.8.1.9) | H+ + NADPH + Oxidized thioredoxin <-> NADP+ + Reduced thioredoxin | cytoplasm | 1.8.1.9 | HMPREF1051_RS08885 | -

Genes: HMPREF1051_RS05195, HMPREF1051_RS10840, HMPREF1051_RS04880, HMPREF1051_RS06835, HMPREF1051_RS08040, HMPREF1051_RS08885